Organism: Mus musculus
Source: Rat Genome Database disease ontology annotations
Evidence codes: ISO sequence orthology

Genes annotated directly (2):
- Kiss1r (KISS1 receptor): ISO PMID:11994395
- Vegfc (vascular endothelial growth factor C): disease progression, ISO PMID:12203051

Further genes annotated to more specific terms (10):
- Mir210 (microRNA 210)
- Prcc
- Lrrc56 (leucine rich repeat containing 56)
- Myc (Myc proto-oncogene, bHLH transcription factor)
- Birc5 (baculoviral IAP repeat-containing 5)
- Vhl (von Hippel-Lindau tumor suppressor)
- Xiap (X-linked inhibitor of apoptosis)
- Met (met proto-oncogene, receptor tyrosine kinase)
- Birc3 (baculoviral IAP repeat-containing 3)
- Fh1 (fumarate hydratase 1)

Disease: papillary carcinoma
A carcinoma that is derives from epithelial cells with finger like projections.
Identifier: DOID:3113
Synonyms: papillary carcinomas
Parent terms: is a carcinoma; is a squamous cell neoplasm
Child terms with annotated genes: papillary renal cell carcinoma (10)
